# Nucleotide excision repair - Metabacillus hrfriensis
KEGG pathway mhrf03420
Organism: Metabacillus hrfriensis (Prokaryotes > Bacteria > Bacilli > Metabacillus)
Derived from the reference map by orthology, which does not show that the pathway is active here.
Only part of this genome's gene assignments is listed here.
Class: Genetic Information Processing > Replication and repair

## Genes
- ligA (QLQ22_01885): DNA ligase (NAD+) [K01972; EC 6.5.1.2]
- polA (QLQ22_19100): DNA polymerase I [K02335; EC 2.7.7.7]
- helD (QLQ22_02100): RNA polymerase recycling motor HelD [K03657; EC 5.6.2.4]
- uvrB (QLQ22_22965): excinuclease ABC subunit B [K03702]
- uvrC (QLQ22_18905): excinuclease ABC subunit C [K03703]
- mfd (QLQ22_00360): transcription-repair coupling factor (superfamily II helicase) [K03723; EC 5.6.2.4]
